Organism: Marchantia polymorpha
Source: MapMan bin assignment (MapMan store resource 538)

Genes assigned to this bin (5):
mapoly0006s0303, mapoly0022s0194, mapoly0244s0005, mapoly0339s0001, mapoly1910s0001

MapMan bin: Solute transport > carrier-mediated transport > APC superfamily > proton:urea symporter (DUR)
Identifier: 24.2.3.7
Parent bin: Solute transport > carrier-mediated transport > APC superfamily
